EMBL GEMs Flavobacterium fluvii DSM 19978: Membrane Lipid Metabolism
Organism: Flavobacterium fluvii DSM 19978
42 reactions and 25 genes.
The model file names no subsystems; reactions are grouped by the subsystem or pathway that their identifiers have in BiGG, VMH, KEGG or MetaCyc, so a group may be only a fragment of its pathway.

1. Acetyl-CoA acyltransferase (hexadecanoyl-CoA), (r)
   3-Oxooctadecanoyl-CoA + CoA <-> Acetyl-CoA + Palmitoyl-CoA (n-C16:0CoA)  (cytosol)

2. Acetyl-CoA C-acetyltransferase, EC 2.3.1.9
   2 Acetyl-CoA <-> Acetoacetyl-CoA + CoA  (cytosol)
   Genes: WP_073371018.1

3. 3-hydroxyacyl-CoA dehydrogenase (acetoacetyl-CoA), EC 1.1.1.35
   Acetoacetyl-CoA + H+ + NADH <-> (S)-3-Hydroxybutanoyl-CoA + NAD+  (cytosol)
   Genes: WP_073369389.1

4. 3-hydroxyacyl-CoA dehydratase (3-hydroxybutanoyl-CoA), EC 4.2.1.55
   (S)-3-Hydroxybutanoyl-CoA <-> Crotonoyl-CoA + H2O  (cytosol)
   Genes: WP_073367650.1

5. Acyl-CoA dehydrogenase (butanoyl-CoA), EC 1.3.99.3
   Butanoyl-CoA + FAD <-> Crotonoyl-CoA + FADH2  (cytosol)
   Genes: WP_073370641.1

6. Acetyl-CoA C-acyltransferase (butanoyl-CoA) (r), EC 2.3.1.9
   Acetyl-CoA + Butanoyl-CoA <-> 3-Oxohexanoyl-CoA + CoA  (cytosol)
   Genes: WP_073371315.1

7. 3-hydroxyacyl-CoA dehydrogenase (3-oxohexanoyl-CoA), EC 1.1.1.35
   3-Oxohexanoyl-CoA + H+ + NADH <-> (S)-3-Hydroxyhexanoyl-CoA + NAD+  (cytosol)
   Genes: WP_073369389.1 or WP_073371317.1

8. 3-hydroxyacyl-CoA dehydratase (3-hydroxyhexanoyl-CoA), EC 4.2.1.74
   (S)-3-Hydroxyhexanoyl-CoA <-> H2O + Trans-Hex-2-enoyl-CoA  (cytosol)
   Genes: WP_073367650.1

9. Acyl-CoA dehydrogenase (hexanoyl-CoA), EC 1.3.99.3
   FAD + Hexanoyl-CoA (n-C6:0CoA) <-> FADH2 + Trans-Hex-2-enoyl-CoA  (cytosol)
   Genes: WP_073370641.1

10. Acetyl-CoA C-acyltransferase (hexanoyl-CoA) (r), EC 2.3.1.9
   Acetyl-CoA + Hexanoyl-CoA (n-C6:0CoA) <-> 3-Oxooctanoyl-CoA + CoA  (cytosol)
   Genes: WP_073371315.1

11. 3-hydroxyacyl-CoA dehydrogenase (3-oxooctanoyl-CoA), EC 1.1.1.35
   3-Oxooctanoyl-CoA + H+ + NADH <-> (S)-3-Hydroxyoctanoyl-CoA + NAD+  (cytosol)
   Genes: WP_073369389.1 or WP_073371317.1

12. 3-hydroxyacyl-CoA dehydratase (3-hydroxyoctanoyl-CoA), EC 4.2.1.74
   (S)-3-Hydroxyoctanoyl-CoA <-> H2O + Trans-Oct-2-enoyl-CoA  (cytosol)
   Genes: WP_073367650.1

13. Acyl-CoA dehydrogenase (octanoyl-CoA), EC 1.3.99.3
   FAD + Octanoyl-CoA (n-C8:0CoA) <-> FADH2 + Trans-Oct-2-enoyl-CoA  (cytosol)
   Genes: WP_073370641.1

14. Acetyl-CoA C-acyltransferase (octanoyl-CoA) (r), EC 2.3.1.9
   Acetyl-CoA + Octanoyl-CoA (n-C8:0CoA) <-> 3-Oxodecanoyl-CoA + CoA  (cytosol)
   Genes: WP_073371315.1

15. 3-hydroxyacyl-CoA dehydrogenase (3-oxodecanoyl-CoA), EC 1.1.1.35
   3-Oxodecanoyl-CoA + H+ + NADH <-> (S)-3-Hydroxydecanoyl-CoA + NAD+  (cytosol)
   Genes: WP_073369389.1 or WP_073371317.1

16. 3-hydroxyacyl-CoA dehydratase (3-hydroxydecanoyl-CoA), EC 4.2.1.74
   (S)-3-Hydroxydecanoyl-CoA <-> Trans-Dec-2-enoyl-CoA + H2O  (cytosol)
   Genes: WP_073367650.1

17. Acyl-CoA dehydrogenase (decanoyl-CoA), EC 1.3.99.3
   Decanoyl-CoA (n-C10:0CoA) + FAD <-> Trans-Dec-2-enoyl-CoA + FADH2  (cytosol)
   Genes: WP_073370641.1

18. Acetyl-CoA C-acyltransferase (tetradecanoyl-CoA) (r), EC 2.3.1.9
   Acetyl-CoA + Tetradecanoyl-CoA (n-C14:0CoA) <-> 3-Oxohexadecanoyl-CoA + CoA  (cytosol)
   Genes: WP_073371315.1

19. 3-hydroxyacyl-CoA dehydrogenase (3-oxohexadecanoyl-CoA), EC 1.1.1.35
   3-Oxohexadecanoyl-CoA + H+ + NADH <-> (S)-3-Hydroxyhexadecanoyl-CoA + NAD+  (cytosol)
   Genes: WP_073369389.1 or WP_073371317.1

20. 3-hydroxyacyl-CoA dehydratase (3-hydroxyhexadecanoyl-CoA), EC 4.2.1.74
   (S)-3-Hydroxyhexadecanoyl-CoA <-> H2O + Trans-Hexadec-2-enoyl-CoA  (cytosol)
   Genes: WP_073367650.1

21. Acyl-CoA dehydrogenase (hexadecanoyl-CoA), EC 1.3.99.3
   FAD + Palmitoyl-CoA (n-C16:0CoA) <-> FADH2 + Trans-Hexadec-2-enoyl-CoA  (cytosol)
   Genes: WP_073370641.1

22. 3-cis-2-trans-enoyl-CoA isomerase, EC 5.3.3.8
   Hexadecenoyl-CoA (n-C16:1CoA) <-> Trans-Hexadec-2-enoyl-CoA  (cytosol)
   Genes: WP_073367650.1

23. Acetyl-CoA carboxylase, EC 6.4.1.2
   Acetyl-CoA + ATP + Bicarbonate -> ADP + H+ + Malonyl-CoA + Phosphate  (cytosol)
   Genes: WP_073367398.1 and WP_073367400.1 and WP_073368334.1 and WP_073371814.1

24. Malonyl-CoA-ACP transacylase, EC 2.3.1.86
   Acyl carrier protein + Malonyl-CoA <-> CoA + Malonyl-[acyl-carrier protein]  (cytosol)
   Genes: WP_073368458.1 or (WP_073368458.1 and WP_073371516.1)

25. Beta-ketoacyl-ACP synthase, EC 2.3.1.86
   Acetyl-ACP + H+ + Malonyl-[acyl-carrier protein] -> Acyl carrier protein + Acetoacetyl-ACP + CO2  (cytosol)
   Genes: WP_073368695.1 or WP_073368968.1 or WP_073371407.1 or WP_073371504.1 or WP_073371517.1 or WP_073371855.1 or (WP_073367401.1 and WP_073371504.1)

26. Acetyl-CoA ACP transacylase, EC 2.3.1.86
   Acyl carrier protein + Acetyl-CoA <-> Acetyl-ACP + CoA  (cytosol)
   Genes: WP_073367401.1 or WP_073368695.1 or WP_073368968.1 or WP_073371407.1 or WP_073371504.1 or WP_073371517.1 or WP_073371855.1 or (WP_007137004.1 and WP_073368968.1) or (WP_073371513.1 and WP_073371516.1)

27. Beta-ketoacyl-ACP synthase (2), EC 2.3.1.180
   Acetyl-CoA + H+ + Malonyl-[acyl-carrier protein] -> Acetoacetyl-ACP + CO2 + CoA  (cytosol)
   Genes: WP_073368968.1 or WP_073371407.1 or WP_073371504.1 or WP_073371513.1 or WP_073371855.1 or (WP_073367401.1 and WP_073371504.1)

28. 3-hydroxy-myristoyl-ACP synthesis
   Dodecanoyl-ACP (n-C12:0ACP) + 2 H+ + Malonyl-[acyl-carrier protein] + NADPH -> (R)-3-Hydroxytetradecanoyl-[acyl-carrier protein] + Acyl carrier protein + CO2 + NADP+  (cytosol)
   Genes: (WP_073371386.1 and WP_073371504.1) or (WP_073371386.1 and WP_073371517.1) or (WP_073367401.1 and WP_073370427.1 and WP_073371504.1) or (WP_073367401.1 and WP_073370746.1 and WP_073371504.1) or (WP_073367401.1 and WP_073371386.1 and WP_073371504.1)

29. Malonyl-ACP decarboxylase, EC 4.1.1.87
   H+ + Malonyl-[acyl-carrier protein] -> Acetyl-ACP + CO2  (cytosol)
   Genes: WP_073368968.1 or WP_073371407.1 or WP_073371504.1 or WP_073371517.1 or WP_073371855.1

30. Acyl-CoA dehydrogenase (dodecanoyl-CoA), EC 1.3.99.3
   Dodecanoyl-CoA (n-C12:0CoA) + FAD -> Trans-Dodec-2-enoyl-CoA + FADH2  (cytosol)
   Genes: WP_073370641.1

31. 3-hydroxyacyl-CoA dehydratase (3-hydroxydodecanoyl-CoA), EC 4.2.1.74
   (S)-3-Hydroxydodecanoyl-CoA <-> Trans-Dodec-2-enoyl-CoA + H2O  (cytosol)
   Genes: WP_073367650.1

32. Acyl-CoA dehydrogenase (tetradecanoyl-CoA), EC 1.3.99.3
   FAD + Tetradecanoyl-CoA (n-C14:0CoA) <-> FADH2 + Trans-Tetradec-2-enoyl-CoA  (cytosol)
   Genes: WP_073370641.1

33. 3-cis-2-trans-enoyl-CoA isomerase, EC 5.3.3.8
   Tetradecenoyl-CoA (n-C14:1CoA) <-> Trans-Tetradec-2-enoyl-CoA  (cytosol)
   Genes: WP_073367650.1

34. 3-hydroxyacyl-CoA dehydratase (3-hydroxytetradecanoyl-CoA), EC 4.2.1.74
   (S)-3-Hydroxytetradecanoyl-CoA <-> H2O + Trans-Tetradec-2-enoyl-CoA  (cytosol)
   Genes: WP_073367650.1

35. Acyl-CoA dehydrogenase (octadecanoyl-CoA)
   FAD + Stearoyl-CoA (n-C18:0CoA) <-> FADH2 + Trans-Octadec-2-enoyl-CoA  (cytosol)
   Genes: WP_073370641.1

36. 3-cis-2-trans-enoyl-CoA isomerase, EC 5.3.3.8
   Octadecenoyl-CoA (n-C18:1CoA) <-> Trans-Octadec-2-enoyl-CoA  (cytosol)
   Genes: WP_073367650.1

37. 3-hydroxyacyl-CoA dehydratase (3-hydroxyoctadecanoyl-CoA), EC 4.2.1.134
   (S)-3-Hydroxyoctadecanoyl-CoA <-> H2O + Trans-Octadec-2-enoyl-CoA  (cytosol)
   Genes: WP_073367650.1

38. 3-hydroxyacyl-CoA dehydrogenase (3-oxododecanoyl-CoA), EC 1.1.1.35
   3-Oxododecanoyl-CoA + H+ + NADH <-> (S)-3-Hydroxydodecanoyl-CoA + NAD+  (cytosol)
   Genes: WP_073369389.1 or WP_073371317.1

39. 3-hydroxyacyl-CoA dehydrogenase (3-oxotetradecanoyl-CoA), EC 1.1.1.35
   3-Oxotetradecanoyl-CoA + H+ + NADH <-> (S)-3-Hydroxytetradecanoyl-CoA + NAD+  (cytosol)
   Genes: WP_073369389.1 or WP_073371317.1

40. 3-hydroxyacyl-CoA dehydrogenase (3-oxooctadecanoyl-CoA), peroxisomal, EC 1.1.1.35
   3-Oxooctadecanoyl-CoA + H+ + NADH <-> (S)-3-Hydroxyoctadecanoyl-CoA + NAD+  (cytosol)
   Genes: WP_073369389.1

41. CDP-Diacylglycerol pyrophostatase (Ecoli)
   H2O + 0.02 CDPdiacylglycerol (E coli) -> CMP + 2 H+ + 0.02 Phosphatidate (E.coli)  (cytosol)

42. CDP-Diacylglycerol synthetase (Ecoli)
   CTP + H+ + 0.02 Phosphatidate (E.coli) <-> Diphosphate + 0.02 CDPdiacylglycerol (E coli)  (cytosol)
   Genes: WP_073371830.1